Organism: Jhaorihella thermophila. Proteins placed by automatic annotation (unreviewed entries).

Member: L-erythrulose-1-phosphate isomerase (EC 5.3.1.33). Genes: tpiA (SAMN05421751_101292, A0A1H5S2C0)
  L-erythrulose 1-phosphate = D-erythrulose 4-phosphate [RHEA:49588]

Pathway: erythritol degradation (carbohydrate metabolism) in Jhaorihella thermophila.
